Pathway: Biosynthesis of vancomycin group antibiotics - Dactylococcopsis salina
KEGG pathway dsl01055
Organism: Dactylococcopsis salina (Prokaryotes > Bacteria > Cyanobacteriota > Dactylococcopsis)
The steps and any description are KEGG's general ones. This genome's genes are matched to them by orthology.
Only part of this genome's gene assignments is listed here.
Class: Metabolism > Metabolism of terpenoids and polyketides

## Reactions
dTDP-glucose => dTDP-4-oxo-6-deoxy-D-glucose. dTDP-glucose <=> dTDP-4-oxo-6-deoxy-D-glucose + H2O (R06513, EC 4.2.1.46). Catalysed by dTDP-glucose 4,6-dehydratase: Dacsa_1703.
